Organism: Leptospirillum ferrooxidans C2-3. Proteins placed by automatic annotation (unreviewed entries).

Sub-pathway: L-homocysteine from S-adenosyl-L-homocysteine
Step 1 of 1: adenosylhomocysteinase (EC 3.13.2.1). Genes: ahcY (LFE_1743, I0IQ74)
  S-adenosyl-L-homocysteine + H2O = L-homocysteine + adenosine [RHEA:21708]

Pathway: L-homocysteine biosynthesis (amino-acid biosynthesis) in Leptospirillum ferrooxidans C2-3.
